Vitamins and Cofactor Biosynthesis in Bernardetia litoralis DSM 6794
Subsystem of EMBL GEMs Bernardetia litoralis DSM 6794, a genome-scale metabolic model of Bernardetia litoralis DSM 6794. It holds 8 reactions and 5 genes.
The model file names no subsystems; reactions are grouped by the subsystem or pathway that their identifiers have in BiGG, VMH, KEGG or MetaCyc, so a group may be only a fragment of its pathway.

1. Acyl Carrier Protein Synthase (ACPS), EC 3.6.1.-
   CoA + H2O => 2 H+ + Pantetheine 4'-phosphate + Adenosine 3',5'-bisphosphate  (cytosol)
   Genes: WP_014796045.1

2. Oxygen Independent coproporphyrinogen-III oxidase (CPPPGOAN2)
   2 S-Adenosyl-L-methionine + Coproporphyrinogen III + 2 NADPH + 2 Ferredoxin (oxidized form 4:2) => 2 CO2 + 2 5'-Deoxyadenosine + 2 H+ + 2 L-Methionine + 2 NADP+ + Protoporphyrinogen IX + 2 Ferredoxin (reduced form 4:2)  (cytosol)
   Genes: WP_014798777.1

3. Protoporphyrinogen oxidase (anaerobic, FAD) (PPPGO4)
   3 FAD + Protoporphyrinogen IX => 3 FADH2 + Protoporphyrin  (cytosol)
   Genes: WP_014799010.1

4. Hydroxymethylpyrimidine kinase (CTP) (HMPK2)
   4-Amino-5-hydroxymethyl-2-methylpyrimidine + CTP => 4-Amino-2-methyl-5-phosphomethylpyrimidine + CDP + H+  (cytosol)
   Genes: WP_041263634.1

5. Hydroxymethylpyrimidine kinase (UTP) (HMPK3)
   4-Amino-5-hydroxymethyl-2-methylpyrimidine + UTP => 4-Amino-2-methyl-5-phosphomethylpyrimidine + H+ + UDP  (cytosol)
   Genes: WP_041263634.1

6. Hydroxymethylpyrimidine kinase (GTP) (HMPK4)
   4-Amino-5-hydroxymethyl-2-methylpyrimidine + GTP => 4-Amino-2-methyl-5-phosphomethylpyrimidine + GDP + H+  (cytosol)
   Genes: WP_041263634.1

7. 5,10-methylenetetrahydrofolate reductase (FADH2) (MTHFR), EC 1.7.99.5
   FADH2 + H+ + 5,10-Methylenetetrahydrofolate => 5-Methyltetrahydrofolate + FAD  (cytosol)

8. Phosphopantothenate-cysteine ligase (PPNCL), EC 6.3.2.5
   D-4'-Phosphopantothenate + CTP + L-Cysteine => N-((R)-4-Phosphopantothenoyl)-L-cysteine + CDP + H+ + Phosphate  (cytosol)
   Genes: WP_014797981.1

Genes: WP_014796045.1, WP_014798777.1, WP_041263634.1, WP_014797981.1, WP_014799010.1